Transport in Streptomyces scopuliridis RB72 NRRL B 24574
Subsystem of EMBL GEMs Streptomyces scopuliridis RB72 NRRL B 24574, a genome-scale metabolic model of Streptomyces scopuliridis RB72 NRRL B 24574. It holds 98 reactions and 108 genes.
The model file names no subsystems; reactions are grouped by the subsystem or pathway that their identifiers have in BiGG, VMH, KEGG or MetaCyc, so a group may be only a fragment of its pathway.

1. 2  hydroxymethyl phenol transport inout via proton symport
   H+ [extracellular space] + 2 Hydroxymethyl phenol [extracellular space] <=> H+ [cytosol] + 2 Hydroxymethyl phenol [cytosol]

2. 2 Phosphoglycolate transport inout via proton symport
   H+ [extracellular space] + 2-Phosphoglycolate [extracellular space] <=> 2-Phosphoglycolate [cytosol] + H+ [cytosol]

3. 3  AMP transport inout via proton symport
   3'-AMP [extracellular space] + H+ [extracellular space] <=> H+ [cytosol] + 3'-AMP [cytosol]

4. 3  CMP transport in via proton symport
   3'-cmp [extracellular space] + H+ [extracellular space] <=> H+ [cytosol] + 3'-cmp [cytosol]

5. Guanosine 3  phsophate transport inout via proton symport
   3'-GMP [extracellular space] + H+ [extracellular space] <=> H+ [cytosol] + 3'-GMP [cytosol]

6. 3  UMP transport in via proton symport
   3'-UMP [extracellular space] + H+ [extracellular space] <=> H+ [cytosol] + 3'-UMP [cytosol]

7. L arabinitol transport via passive diffusion
   L Arabinitol [extracellular space] <=> L Arabinitol [cytosol]

8. Acetoin transport via ABC system
   ATP [cytosol] + H2O [cytosol] + R Acetoin [extracellular space] => ADP [cytosol] + H+ [cytosol] + Phosphate [cytosol] + R Acetoin [cytosol]

9. ACYSBMNt
   Acetyl-cystine-bimane [cytosol] <=> Acetyl-cystine-bimane [extracellular space]

10. Adenosine transport in via proton symport
   Adenosine [extracellular space] + H+ [extracellular space] => Adenosine [cytosol] + H+ [cytosol]
   Genes: WP_030351761.1

11. L-arabinose transport via ABC system, EC 3.6.3.17
   ATP [cytosol] + H2O [cytosol] + L-Arabinose [extracellular space] => ADP [cytosol] + L-Arabinose [cytosol] + H+ [cytosol] + Phosphate [cytosol]
   Genes: WP_030352049.1 or (WP_030352949.1 and WP_030354209.1 and WP_030355183.1)

12. Arbutin transport via PEPPyr PTS
   Phosphoenolpyruvate [cytosol] + Arbutin [extracellular space] => Arbutin 6-phosphate [cytosol] + Pyruvate [cytosol]

13. L asparagine reversible transport via proton symport
   L-Asparagine [extracellular space] + H+ [extracellular space] <=> L-Asparagine [cytosol] + H+ [cytosol]
   Genes: WP_078490721.1

14. Beta Alanine transport in via proton symport
   Beta-Alanine [extracellular space] + H+ [extracellular space] => Beta-Alanine [cytosol] + H+ [cytosol]
   Genes: OG949_RS25350 [WP_030352392_1]

15. BMNt
   Bimane [cytosol] <=> Bimane [extracellular space]

16. Butanesulfonate transport via ABC system
   ATP [cytosol] + H2O [cytosol] + Butanesulfonate [extracellular space] => ADP [cytosol] + H+ [cytosol] + Phosphate [cytosol] + Butanesulfonate [cytosol]

17. Cadmium transport out via ABC system, EC 3.6.3.46
   ATP [cytosol] + Cadmium [cytosol] + H2O [cytosol] => ADP [cytosol] + H+ [cytosol] + Phosphate [cytosol] + Cadmium [extracellular space]
   Genes: WP_030353989.1

18. Choline transport via ABC system
   ATP [cytosol] + H2O [cytosol] + Choline [extracellular space] => ADP [cytosol] + Choline [cytosol] + H+ [cytosol] + Phosphate [cytosol]
   Genes: WP_030351028.1 and OG949_RS23325 [WP_030351029_1] and WP_030351030.1 and OG949_RS23335 [WP_051745737_1]

19. Cobalt (Co+2) transport via diffusion (extracellular to cytoplasm)
   Co2+ [cytosol] <=> Co2+ [extracellular space]
   Genes: OG949_RS12370 [WP_030352898_1]

20. L-carnitine transport via ABC system
   ATP [cytosol] + H2O [cytosol] + L-Carnitine [extracellular space] => ADP [cytosol] + L-Carnitine [cytosol] + H+ [cytosol] + Phosphate [cytosol]
   Genes: WP_030351028.1 and OG949_RS23325 [WP_030351029_1] and WP_030351030.1 and OG949_RS23335 [WP_051745737_1]

21. Cytosine transport in via proton symport
   Cytosine [extracellular space] + H+ [extracellular space] => Cytosine [cytosol] + H+ [cytosol]
   Genes: WP_030351761.1

22. Diacetyl transport out via proton antiport
   H+ [extracellular space] + Diacetyl [cytosol] => H+ [cytosol] + Diacetyl [extracellular space]

23. Dihydroxyacetone transport via facilitated diffusion
   Dihydroxyacetone [extracellular space] <=> Dihydroxyacetone [cytosol]

24. Ethanolamine transport inout via proton symport
   Ethanolamine [extracellular space] + H+ [extracellular space] => Ethanolamine [cytosol] + H+ [cytosol]
   Genes: WP_030354579.1

25. Ethanesulfonate transport via ABC system
   ATP [cytosol] + H2O [cytosol] + Ethanesulfonate [extracellular space] => ADP [cytosol] + H+ [cytosol] + Phosphate [cytosol] + Ethanesulfonate [cytosol]

26. Iron (II) transport via ABC system
   ATP [cytosol] + H2O [cytosol] + Fe2+ [extracellular space] => ADP [cytosol] + Fe2+ [cytosol] + H+ [cytosol] + Phosphate [cytosol]
   Genes: WP_030352364.1 or (WP_030354312.1 and WP_030354587.1)

27. Iron (III) transport via ABC system, EC 3.6.3.30
   ATP [cytosol] + H2O [cytosol] + Fe3+ [extracellular space] => ADP [cytosol] + Fe3+ [cytosol] + H+ [cytosol] + Phosphate [cytosol]
   Genes: WP_030354312.1 and WP_030354587.1

28. Ferric iron uptake, plasma membrane
   Fe3+ [extracellular space] => Fe3+ [cytosol]
   Genes: efeU [WP_030352677_1] and WP_030352679.1 and WP_051746030.1

29. D-fructose transport via PEP:Pyr PTS
   Phosphoenolpyruvate [cytosol] + D-Fructose [extracellular space] => D-Fructose 1-phosphate [cytosol] + Pyruvate [cytosol]
   Genes: WP_030351207.1 or (WP_030351207.1 and WP_030355588.1)

30. D-fructose transport in via proton symport (periplasm)
   D-Fructose [periplasm] + H+ [periplasm] => D-Fructose [cytosol] + H+ [cytosol]
   Genes: WP_030351762.1

31. Fumarate reversible transport via symport
   Fumarate [extracellular space] + H+ [extracellular space] <=> Fumarate [cytosol] + H+ [cytosol]
   Genes: WP_037727795.1 or WP_078490672.1

32. D galactose transport in via proton symport
   D-Galactose [extracellular space] + H+ [extracellular space] => D-Galactose [cytosol] + H+ [cytosol]
   Genes: WP_030350374.1

33. D-galacturonate transport via proton symport, reversible
   D-Galacturonate [extracellular space] + H+ [extracellular space] <=> D-Galacturonate [cytosol] + H+ [cytosol]
   Genes: WP_078490527.1

34. D-glucose transport via ABC system, EC 3.6.3.17
   ATP [cytosol] + H2O [cytosol] + D-Glucose [extracellular space] => ADP [cytosol] + D-Glucose [cytosol] + H+ [cytosol] + Phosphate [cytosol]
   Genes: OG949_RS35840 [WP_030349312_1] and WP_030354686.1 and WP_030354958.1

35. D gluconate transport via proton symport
   H+ [extracellular space] + D Gluconate [extracellular space] => H+ [cytosol] + D Gluconate [cytosol]
   Genes: OG949_RS13170 [WP_030355711_1]

36. D-gluconate transport via proton symport, reversible
   D-Gluconate [extracellular space] + H+ [extracellular space] <=> D-Gluconate [cytosol] + H+ [cytosol]
   Genes: WP_030352185.1

37. D-glucose transport via PEP:Pyr PTS
   Phosphoenolpyruvate [cytosol] + D-Glucose [extracellular space] => D-Glucose 6-phosphate [cytosol] + Pyruvate [cytosol]
   Genes: OG949_RS31600 [WP_030355589_1] and WP_078491012.1

38. D-glucuronate transport via proton symport, reversible
   D-Glucuronate [extracellular space] + H+ [extracellular space] <=> D-Glucuronate [cytosol] + H+ [cytosol]
   Genes: WP_078490527.1

39. L-glutamine transport via ABC system, EC 3.6.3.21
   ATP [cytosol] + H2O [cytosol] + L-Glutamine [extracellular space] => ADP [cytosol] + L-Glutamine [cytosol] + H+ [cytosol] + Phosphate [cytosol]
   Genes: (WP_030352777.1 and WP_030352779.1 and WP_030355031.1) or (WP_030350103.1 and OG949_RS09205 [WP_030350104_1] and WP_030350566.1 and OG949_RS07340 [WP_030350567_1])

40. L-glutamate transport via ABC system, EC 3.6.3.21
   ATP [cytosol] + H2O [cytosol] + L-Glutamate [extracellular space] => ADP [cytosol] + L-Glutamate [cytosol] + H+ [cytosol] + Phosphate [cytosol]
   Genes: WP_030352779.1 and ehuD [WP_030355032_1]

41. L glutamate transport via proton symport  reversible
   L-Glutamate [extracellular space] + H+ [extracellular space] <=> L-Glutamate [cytosol] + H+ [cytosol]
   Genes: OG949_RS15715 [WP_030351346_1]

42. Glucan transport via ATP transporter
   ATP [cytosol] + H2O [cytosol] + Beta-1,3/1,4-glucan (Barley, n=6, Glc beta1->3,4 Glc) [extracellular space] => ADP [cytosol] + H+ [cytosol] + Phosphate [cytosol] + Beta-1,3/1,4-glucan (Barley, n=6, Glc beta1->3,4 Glc) [cytosol]

43. Glucan transport via ATP transporter
   ATP [cytosol] + H2O [cytosol] + Beta-1,3/1,4-glucan (Barley, n=4, Glc beta1->3,4 Glc) [extracellular space] => ADP [cytosol] + H+ [cytosol] + Phosphate [cytosol] + Beta-1,3/1,4-glucan (Barley, n=4, Glc beta1->3,4 Glc) [cytosol]

44. Na+/glutamate symport
   L-Glutamate [extracellular space] + Sodium [extracellular space] => L-Glutamate [cytosol] + Sodium [cytosol]
   Genes: OG949_RS15715 [WP_030351346_1]

45. Glycine betaine transport via ABC system
   ATP [cytosol] + H2O [cytosol] + Glycine betaine [extracellular space] => ADP [cytosol] + Glycine betaine [cytosol] + H+ [cytosol] + Phosphate [cytosol]
   Genes: WP_030351028.1 and OG949_RS23325 [WP_030351029_1] and WP_030351030.1 and OG949_RS23335 [WP_051745737_1]

46. Glycine betaine transport via proton symport, reversible
   Glycine betaine [extracellular space] + H+ [extracellular space] <=> Glycine betaine [cytosol] + H+ [cytosol]

47. Sn-Glycerol 3-phosphate transport via ABC system, EC 3.6.3.20
   ATP [cytosol] + H2O [cytosol] + Glycerol 3-phosphate [extracellular space] => ADP [cytosol] + Glycerol 3-phosphate [cytosol] + H+ [cytosol] + Phosphate [cytosol]
   Genes: (WP_030349454.1 and WP_030349456.1 and WP_030352146.1) or (WP_030352146.1 and WP_030354686.1 and OG949_RS05675 [WP_030355182_1] and WP_078490837.1)

48. Glycerol transport via uniport (facilitated diffusion)
   Glycerol [extracellular space] => Glycerol [cytosol]
   Genes: WP_030354621.1

49. Hexanesulfonate transport via ABC system
   ATP [cytosol] + H2O [cytosol] + Hexanesulfonate [extracellular space] => ADP [cytosol] + H+ [cytosol] + Phosphate [cytosol] + Hexanesulfonate [cytosol]

50. L histidine reversible transport via proton symport
   H+ [extracellular space] + L-Histidine [extracellular space] <=> H+ [cytosol] + L-Histidine [cytosol]
   Genes: WP_030350360.1

51. Ydroxyphenylacetate transport in via proton symporter
   H+ [extracellular space] + 4-Hydroxyphenylacetate [extracellular space] <=> H+ [cytosol] + 4-Hydroxyphenylacetate [cytosol]
   Genes: WP_078490286.1

52. Hydroquinone transport inout via proton symport
   H+ [extracellular space] + Hydroquinone [extracellular space] <=> H+ [cytosol] + Hydroquinone [cytosol]

53. Inosine transport in via proton symport
   H+ [extracellular space] + Inosine [extracellular space] => H+ [cytosol] + Inosine [cytosol]
   Genes: WP_030351761.1

54. Inositol transport in via ABC transport
   ATP [cytosol] + H2O [cytosol] + Myo-Inositol [extracellular space] => ADP [cytosol] + H+ [cytosol] + Myo-Inositol [cytosol] + Phosphate [cytosol]
   Genes: WP_030351929.1 and WP_030351930.1 and WP_030354686.1 and WP_051745885.1

55. Inositol transport in via proton symport
   H+ [extracellular space] + Myo-Inositol [extracellular space] <=> H+ [cytosol] + Myo-Inositol [cytosol]
   Genes: WP_030350218.1

56. Isethionate transport via ABC system
   ATP [cytosol] + H2O [cytosol] + Isethionate [extracellular space] => ADP [cytosol] + H+ [cytosol] + Phosphate [cytosol] + Isethionate [cytosol]

57. Lactose transport via ABC system (import)
   ATP [cytosol] + H2O [cytosol] + Lactose [extracellular space] => ADP [cytosol] + H+ [cytosol] + Lactose [cytosol] + Phosphate [cytosol]
   Genes: (WP_030350847.1 and WP_030352145.1 and WP_078490558.1) or (OG949_RS36885 [WP_030354889_1] and WP_030354890.1 and WP_030354891.1)

58. L lysine transport out via proton antiport reversible
   L-Lysine [cytosol] + H+ [extracellular space] => H+ [cytosol] + L-Lysine [extracellular space]
   Genes: WP_030350620.1

59. L malate reversible transport via proton symport
   H+ [extracellular space] + L-Malate [extracellular space] <=> H+ [cytosol] + L-Malate [cytosol]
   Genes: WP_037727795.1 or WP_078490672.1

60. Malate transport via diffusion (periplasm to cytosol)
   H+ [periplasm] + L-Malate [periplasm] <=> H+ [cytosol] + L-Malate [cytosol]

61. Maltose transport via ABC system, EC 3.6.3.19
   ATP [cytosol] + H2O [cytosol] + Maltose [extracellular space] => ADP [cytosol] + H+ [cytosol] + Maltose [cytosol] + Phosphate [cytosol]
   Genes: (OG949_RS35840 [WP_030349312_1] and WP_030354686.1 and WP_030354958.1) or (WP_030350210.1 and WP_030352714.1 and WP_030352947.1) or (WP_051745675.1 and WP_078490529.1 and WP_078491053.1)

62. MALTHPabc
   ATP [cytosol] + H2O [cytosol] + Maltoheptaose [extracellular space] => ADP [cytosol] + H+ [cytosol] + Maltoheptaose [cytosol] + Phosphate [cytosol]
   Genes: OG949_RS35840 [WP_030349312_1] and WP_030354686.1 and WP_030354958.1

63. L-methionine transport via ABC system
   ATP [cytosol] + H2O [cytosol] + L-Methionine [extracellular space] => ADP [cytosol] + H+ [cytosol] + L-Methionine [cytosol] + Phosphate [cytosol]
   Genes: WP_030355281.1 and OG949_RS30800 [WP_030355282_1] and WP_030355283.1

64. Magnesium transport in/out via permease (no H+)
   Magnesium [extracellular space] => Magnesium [cytosol]
   Genes: OG949_RS12370 [WP_030352898_1] or OG949_RS12385 [WP_030352901_1] or WP_051746188.1

65. Manganese transport in via proton symport
   H+ [extracellular space] + Mn2+ [extracellular space] => H+ [cytosol] + Mn2+ [cytosol]
   Genes: WP_030355708.1 or WP_051746201.1

66. Sodium proton antiporter (H:NA is 2)
   Sodium [cytosol] + 2 H+ [extracellular space] => 2 H+ [cytosol] + Sodium [extracellular space]
   Genes: WP_037728205.1

67. Nickel transport via ABC system, EC 3.6.3.24
   ATP [cytosol] + H2O [cytosol] + Nickel [extracellular space] => ADP [cytosol] + H+ [cytosol] + Nickel [cytosol] + Phosphate [cytosol]

68. O-antigen unit (O5) translocase
   H+ [periplasm] + Undecaprenyl diphosphate galactose-rhamnose-mannose-abequose-acetyl [cytosol] => H+ [cytosol] + Undecaprenyl diphosphate galactose-rhamnose-mannose-abequose-acetyl [periplasm]

69. O-antigen unit (O5) translocase
   Undecaprenyl diphosphate galactose-rhamnose-mannose-abequose-acetyl [periplasm] => Undecaprenyl diphosphate galactose-rhamnose-mannose-abequose-acetyl [extracellular space]

70. Pdima translocase
   Phthiocerol dimycocerosate A (Mtb) [cytosol] => Phthiocerol dimycocerosate A (Mtb) [extracellular space]

71. Phosphate transport via ABC system, EC 3.6.3.27
   ATP [cytosol] + H2O [cytosol] + Phosphate [extracellular space] => ADP [cytosol] + H+ [cytosol] + 2 Phosphate [cytosol]
   Genes: pstB [WP_030353471_1]

72. L-proline transport via ABC system
   ATP [cytosol] + H2O [cytosol] + L-Proline [extracellular space] => ADP [cytosol] + H+ [cytosol] + Phosphate [cytosol] + L-Proline [cytosol]
   Genes: WP_030351028.1 and OG949_RS23325 [WP_030351029_1] and WP_030351030.1 and OG949_RS23335 [WP_051745737_1]

73. Putrescine transport via ABC system, EC 3.6.3.31
   ATP [cytosol] + H2O [cytosol] + Putrescine [extracellular space] => ADP [cytosol] + H+ [cytosol] + Phosphate [cytosol] + Putrescine [cytosol]
   Genes: WP_030349786.1 and OG949_RS32635 [WP_030349787_1] and WP_030349788.1 and WP_030351704.1

74. Raffinose transport in via proton symport
   H+ [extracellular space] + Raffinose [extracellular space] => H+ [cytosol] + Raffinose [cytosol]

75. SKMt2
   H+ [extracellular space] + Shikimate [extracellular space] <=> H+ [cytosol] + Shikimate [cytosol]
   Genes: WP_030354674.1

76. Spermidine transport via ABC system, EC 3.6.3.31
   ATP [cytosol] + H2O [cytosol] + Spermidine [extracellular space] => ADP [cytosol] + H+ [cytosol] + Phosphate [cytosol] + Spermidine [cytosol]
   Genes: WP_030349786.1 and OG949_RS32635 [WP_030349787_1] and WP_030349788.1 and WP_030351704.1

77. Sulfur diffusion
   Sulfur [extracellular space] <=> Sulfur [cytosol]
   Genes: none (spontaneous)

78. Sulfoacetate transport via ABC system
   ATP [cytosol] + H2O [cytosol] + Sulfoacetate [extracellular space] => ADP [cytosol] + H+ [cytosol] + Phosphate [cytosol] + Sulfoacetate [cytosol]

79. Tartrate/succinate antiporter
   Succinate [cytosol] + L-tartrate [extracellular space] <=> L-tartrate [cytosol] + Succinate [extracellular space]

80. L threonine reversible transport via proton symport
   H+ [extracellular space] + L-Threonine [extracellular space] <=> H+ [cytosol] + L-Threonine [cytosol]
   Genes: WP_078490961.1

81. Trehalose  transport via ABC system
   ATP [cytosol] + H2O [cytosol] + Trehalose [extracellular space] => ADP [cytosol] + H+ [cytosol] + Phosphate [cytosol] + Trehalose [cytosol]
   Genes: OG949_RS35840 [WP_030349312_1] and WP_030354686.1 and WP_030354958.1

82. Uracil transport in via proton symport
   H+ [extracellular space] + Uracil [extracellular space] => H+ [cytosol] + Uracil [cytosol]
   Genes: WP_030350554.1

83. Urate permease
   H+ [extracellular space] + Urate [extracellular space] <=> H+ [cytosol] + Urate [cytosol]
   Genes: WP_078490538.1

84. Xanthine transport in via proton symport
   H+ [extracellular space] + Xanthine [extracellular space] => H+ [cytosol] + Xanthine [cytosol]
   Genes: WP_078490538.1

85. D-xylose transport via ABC system
   ATP [cytosol] + H2O [cytosol] + D-Xylose [extracellular space] => ADP [cytosol] + H+ [cytosol] + Phosphate [cytosol] + D-Xylose [cytosol]
   Genes: (OG949_RS35840 [WP_030349312_1] and WP_030354686.1 and WP_030354958.1) or (WP_030350286.1 and WP_030350287.1 and WP_030350288.1) or (WP_030354300.1 and WP_030354625.1 and OG949_RS30190 [WP_051746321_1])

86. D-xylose transport in via proton symport
   H+ [extracellular space] + D-Xylose [extracellular space] => H+ [cytosol] + D-Xylose [cytosol]
   Genes: WP_030350330.1

87. Calcium transport inout via proton antiporter
   Calcium [cytosol] + H+ [extracellular space] <=> H+ [cytosol] + Calcium [extracellular space]
   Genes: WP_030353887.1

88. Citrate transport in via Ca complex
   Calcium [extracellular space] + Citrate [extracellular space] + H+ [extracellular space] => Calcium [cytosol] + Citrate [cytosol] + H+ [cytosol]
   Genes: WP_030354688.1

89. Cadminum transport out via antiport
   Cadmium [cytosol] + H+ [extracellular space] + Potassium [extracellular space] => H+ [cytosol] + Potassium [cytosol] + Cadmium [extracellular space]
   Genes: OG949_RS05590 [WP_030355198_1]

90. NAKtr
   Potassium [cytosol] + Sodium [extracellular space] => Sodium [cytosol] + Potassium [extracellular space]
   Genes: WP_030354033.1

91. Potassium ABC transporter, EC 3.6.3.12
   ATP [cytosol] + H2O [cytosol] + Potassium [extracellular space] => ADP [cytosol] + H+ [cytosol] + Potassium [cytosol] + Phosphate [cytosol]
   Genes: WP_030350189.1 and WP_030350190.1 and WP_030350191.1

92. Potassium transport via uniport (facilitated diffusion)
   Potassium [extracellular space] => Potassium [cytosol]
   Genes: OG949_RS30955 [WP_030355460_1]

93. Zinc transport out via antiport
   Zinc [cytosol] + H+ [extracellular space] + Potassium [extracellular space] => H+ [cytosol] + Potassium [cytosol] + Zinc [extracellular space]
   Genes: OG949_RS05590 [WP_030355198_1]

94. Citrate transport in via Zn complex
   Citrate [extracellular space] + H+ [extracellular space] + Zinc [extracellular space] => Citrate [cytosol] + H+ [cytosol] + Zinc [cytosol]

95. Copper transport via ABC system, EC 3.6.3.4
   ATP [cytosol] + H2O [cytosol] + Cu2+ [extracellular space] => ADP [cytosol] + Cu2+ [cytosol] + H+ [cytosol] + Phosphate [cytosol]
   Genes: WP_030353317.1

96. Copper export via ATPase, EC 3.6.3.4
   ATP [cytosol] + Cu2+ [cytosol] + H2O [cytosol] => ADP [cytosol] + H+ [cytosol] + Phosphate [cytosol] + Cu2+ [extracellular space]
   Genes: WP_030349889.1 or WP_030353317.1 or WP_051746189.1

97. D-ribose transport via ABC system, EC 3.6.3.17
   ATP [cytosol] + H2O [cytosol] + D-Ribose [extracellular space] => ADP [cytosol] + H+ [cytosol] + Phosphate [cytosol] + D-Ribose [cytosol]
   Genes: (OG949_RS35840 [WP_030349312_1] and WP_030354686.1 and WP_030354958.1) or (WP_030349678.1 and WP_030349679.1 and rbsD [WP_030349681_1]) or (WP_030349678.1 and WP_030352165.1 and WP_078491026.1)

98. D ribose transport out via ABC system
   ATP [cytosol] + H2O [cytosol] + D-Ribose [cytosol] => ADP [cytosol] + H+ [cytosol] + Phosphate [cytosol] + D-Ribose [extracellular space]
   Genes: WP_030349678.1 and WP_030349679.1 and rbsD [WP_030349681_1]

Genes: WP_030351761.1, WP_030352049.1, WP_030352949.1, WP_030354209.1, WP_030355183.1, WP_078490721.1, OG949_RS25350, WP_030353887.1, WP_030353989.1, OG949_RS05590, WP_030351028.1, OG949_RS23325, WP_030351030.1, OG949_RS23335, WP_030354688.1, OG949_RS12370, WP_030353317.1, WP_030349889.1, WP_051746189.1, WP_030354579.1, WP_030352364.1, WP_030354312.1, WP_030354587.1, efeU, WP_030352679.1, WP_051746030.1, WP_030351207.1, WP_030355588.1, WP_030351762.1, WP_037727795.1, WP_078490672.1, WP_030350374.1, WP_078490527.1, OG949_RS35840, WP_030354686.1, WP_030354958.1, OG949_RS13170, WP_030352185.1, OG949_RS31600, WP_078491012.1, WP_030352777.1, WP_030352779.1, WP_030355031.1, WP_030350103.1, OG949_RS09205, WP_030350566.1, OG949_RS07340, ehuD, OG949_RS15715, WP_030349454.1, WP_030349456.1, WP_030352146.1, OG949_RS05675, WP_078490837.1, WP_030354621.1, WP_030350360.1, WP_078490286.1, WP_030351929.1, WP_030351930.1, WP_051745885.1, WP_030350218.1, WP_030350189.1, WP_030350190.1, WP_030350191.1, OG949_RS30955, WP_030350847.1, WP_030352145.1, WP_078490558.1, OG949_RS36885, WP_030354890.1, WP_030354891.1, WP_030350620.1, WP_030350210.1, WP_030352714.1, WP_030352947.1, WP_051745675.1, WP_078490529.1, WP_078491053.1, WP_030355281.1, OG949_RS30800, WP_030355283.1, OG949_RS12385, WP_051746188.1, WP_030355708.1, WP_051746201.1, WP_030354033.1, WP_037728205.1, pstB, WP_030349786.1, OG949_RS32635, WP_030349788.1, WP_030351704.1, WP_030349678.1, WP_030349679.1, rbsD, WP_030352165.1, WP_078491026.1, WP_030354674.1, WP_078490961.1, WP_030350554.1, WP_078490538.1, WP_030350286.1, WP_030350287.1, WP_030350288.1, WP_030354300.1, WP_030354625.1, OG949_RS30190, WP_030350330.1